Phytohormone action > auxin
Physcomitrium patens, MapMan bin assignment (MapMan store resource 542)

Identifier: 11.2
Parent bin: Phytohormone action
Child terms with annotated genes: Phytohormone action > auxin > biosynthesis (10); Phytohormone action > auxin > perception and signal transduction (9); Phytohormone action > auxin > conjugation and degradation (3); Phytohormone action > auxin > transport (14)

Phytohormone action > auxin > biosynthesis (10):
- pp3c21_15370v3.1
- pp3c1_11500v3.1
- pp3c3_18590v3.1
- pp3c13_21970v3.1
- pp3c17_6500v3.1
- pp3c7_6470v3.1
- pp3c3_20490v3.1
- pp3c11_11790v3.1
- pp3c2_27740v3.1
- pp3c18_15140v3.1

Phytohormone action > auxin > perception and signal transduction (9):
pp3c24_9800v3.1, pp3c23_5870v3.1, pp3c24_9814v3.1, pp3c8_14720v3.1, pp3c9_21250v3.1, pp3c23_11300v3.1, pp3c20_17150v3.1, pp3c24_6610v3.1, pp3c15_9880v3.1

Phytohormone action > auxin > conjugation and degradation (3):
pp3c14_25670v3.1 pp3c17_17940v3.1 pp3c1_42760v3.1

Phytohormone action > auxin > transport (14):
pp3c10_24880v3.1, pp3c11_22340v3.1, pp3c14_8850v3.1, pp3c15_15840v3.1, pp3c15_19690v3.1, pp3c19_9720v3.1, pp3c1_34680v3.1, pp3c22_21270v3.1, pp3c23_10200v3.1, pp3c24_2970v3.1, pp3c6_7260v3.1, pp3c7_11130v3.1, pp3c7_7030v3.1, pp3c9_19600v3.1
